Carbohydrate Esterase family CE19
=================================

CAZy family.
Activities in Family: Pectin methylesterase (EC 3.1.1.11);
Note: Family created after Ndeh and coworkers [PMID=28329766] demonstrated the pectin methylesterase activity of BT1017 protein from Bacteroides thetaiotaomicron VPI-5482

Characterized enzymes:
[RG-II] 6-O-methylgalacturonide methylesterase (BT_1017; BT1017), EC 3.1.1.11 - Bacteroides thetaiotaomicron VPI-5482; GenBank AAO76124.1; UniProt Q8A900; PDB 6GOC